Galactose metabolism in Faucicola atlantae

Class: Carbohydrate metabolism. Proteins placed by automatic annotation (unreviewed entries).

Member: UDP-glucose 4-epimerase (EC 5.1.3.2). Genes: A9306_09275 (A0A1B8QCM1)
  UDP-alpha-D-glucose = UDP-alpha-D-galactose [RHEA:22168]
